allantoin degradation to glyoxylate II

Organism: Dioscorea rotundata
Source: DrotundataCyc enzyme list, placed on PMN pathways by enzyme name (computationally predicted pathway/genome database)

Identifier: PWY-5692
Pathway class: Allantoin Degradation
Sub-pathways: allantoin degradation to ureidoglycolate II (ammonia producing)
Evidence in the reference record: experimental
References: PMID 10860551

Summary (from the reference record of this pathway):
As part of the allantoin degradation pathway, allantoate can be converted to S-ureidoglycolate in two routes. In one route (EC 3.5.3.4) the nitrogen is liberated as urea and in the other (EC 3.5.3.9) it is liberated as ammonia (the later route is performed in two steps, via the intermediate a (-)-ureidoglycine). In addition, there are two possible routes from S-ureidoglycolate to glyoxylate: In one route (EC 4.3.2.3) nitrogen is liberated as urea, and the other (EC 3.5.3.19) it is liberated as ammonia. There has been an ongoing debate which of these routes is used by the soy bean plant Glycine max. Early reports found that different cultivars were utilizing different routes [PMID 16664492, 16664133, 16665292, 16666035, 10944160]. Specifically, [PMID 16666035] reported that this plant is the first organism in which the whole pathway proceeds without production of urea, and this pathway is described here. It should be noted that a later study questioned this statement, suggesting that the previous investigations may have been misled by side effects of the enzyme inhibitor used. That study proposed that both cultivars are utilizing the same degradation pathway, in which the route from allantoate to S-ureidoglycolate involves the production of ammonia, while the conversion of S-ureidoglycolate to glyoxylate was carried out by EC 4.3.2.3, resulting in production of urea [PMID 15020640] (see allantoin degradation to glyoxylate III).

Reaction steps:
[allantoin degradation to ureidoglycolate II (ammonia producing)]
1. (S)-(+)-allantoin [out] + H+ [out] => (S)-(+)-allantoin [in] + H+ [in] (TRANS-RXN0-444; location: inner membrane (sensu Gram-negative Bacteria))
   no enzyme is linked to this step in the database
2. (S)-(+)-allantoin + H2O => H+ + allantoate (EC 3.5.2.5; ALLANTOINASE-RXN)
   enzyme: allantoinase, encoded by DRNTG_19907
3. 2 H+ + allantoate + H2O => (S)-ureidoglycine + ammonium + CO2 (EC 3.5.3.9; ALLANTOATE-DEIMINASE-RXN)
   enzyme: allantoate amidohydrolase, encoded by DRNTG_13989
4. (S)-ureidoglycine + H2O => (S)-ureidoglycolate + ammonium (EC 3.5.3.26; URUR-RXN)
   enzyme: (S)-ureidoglycine aminohydrolase, encoded by DRNTG_11617, DRNTG_12117, DRNTG_20140, DRNTG_17157
5. 2 H+ + H2O + (S)-ureidoglycolate => 2 ammonium + CO2 + glyoxylate (EC 3.5.1.116; UREIDOGLYCOLATE-HYDROLASE-RXN)
   enzyme: ureidoglycolate amidohydrolase, encoded by DRNTG_18352

Genes (7): DRNTG_19907, DRNTG_13989, DRNTG_11617, DRNTG_12117, DRNTG_20140, DRNTG_17157, DRNTG_18352
